A KEGG organism pathway
Organism: Lacinutrix sp. Bg11-31 (Prokaryotes > Bacteria > Bacteroidota > Lacinutrix)
Projected from a reference pathway through KEGG orthologs, so not all of it need apply to this organism.

[Reaction sequence 1]
(1) 5-Phospho-alpha-D-ribose 1-diphosphate + L-Glutamine => 5-Phosphoribosylamine. 5-Phosphoribosylamine + Diphosphate + L-Glutamate <=> L-Glutamine + 5-Phospho-alpha-D-ribose 1-diphosphate + H2O (R01072, EC 2.4.2.14). Catalysed by amidophosphoribosyltransferase: CW733_12410.
(2) 5-Phosphoribosylamine => 5'-Phosphoribosylglycinamide. ATP + 5-Phosphoribosylamine + Glycine <=> ADP + Orthophosphate + 5'-Phosphoribosylglycinamide (R04144, EC 6.3.4.13). Catalysed by phosphoribosylamine---glycine ligase: CW733_12690.
(3) 5'-Phosphoribosylglycinamide => 5'-Phosphoribosyl-N-formylglycinamide. 10-Formyltetrahydrofolate + 5'-Phosphoribosylglycinamide <=> Tetrahydrofolate + 5'-Phosphoribosyl-N-formylglycinamide (R04325, EC 2.1.2.2). Catalysed by phosphoribosylglycinamide formyltransferase 1: CW733_12430.
(4) 5'-Phosphoribosyl-N-formylglycinamide => 2-(Formamido)-N1-(5'-phosphoribosyl)acetamidine. ATP + 5'-Phosphoribosyl-N-formylglycinamide + L-Glutamine + H2O <=> ADP + Orthophosphate + 2-(Formamido)-N1-(5'-phosphoribosyl)acetamidine + L-Glutamate (R04463, EC 6.3.5.3). Catalysed by phosphoribosylformylglycinamidine synthase: CW733_02045.
(5) 2-(Formamido)-N1-(5'-phosphoribosyl)acetamidine => Aminoimidazole ribotide. ATP + 2-(Formamido)-N1-(5'-phosphoribosyl)acetamidine <=> ADP + Orthophosphate + Aminoimidazole ribotide (R04208, EC 6.3.3.1). Catalysed by phosphoribosylformylglycinamidine cyclo-ligase: CW733_08810.
(6) Aminoimidazole ribotide => 5-Carboxyamino-1-(5-phospho-D-ribosyl)imidazole. ATP + Aminoimidazole ribotide + HCO3- <=> ADP + Orthophosphate + 5-Carboxyamino-1-(5-phospho-D-ribosyl)imidazole (R07404, EC 6.3.4.18). Catalysed by 5-(carboxyamino)imidazole ribonucleotide synthase: CW733_15220.
(7) 5-Carboxyamino-1-(5-phospho-D-ribosyl)imidazole <=> 1-(5-Phospho-D-ribosyl)-5-amino-4-imidazolecarboxylate (R07405, EC 5.4.99.18). Catalysed by 5-(carboxyamino)imidazole ribonucleotide mutase: purE (CW733_15215).
(8) 1-(5-Phospho-D-ribosyl)-5-amino-4-imidazolecarboxylate <=> 1-(5'-Phosphoribosyl)-5-amino-4-(N-succinocarboxamide)-imidazole. ATP + 1-(5-Phospho-D-ribosyl)-5-amino-4-imidazolecarboxylate + L-Aspartate <=> ADP + Orthophosphate + 1-(5'-Phosphoribosyl)-5-amino-4-(N-succinocarboxamide)-imidazole (R04591, EC 6.3.2.6). Catalysed by phosphoribosylaminoimidazole-succinocarboxamide synthase: CW733_06230.
(9) 1-(5'-Phosphoribosyl)-5-amino-4-(N-succinocarboxamide)-imidazole <=> 1-(5'-Phosphoribosyl)-5-amino-4-imidazolecarboxamide. 1-(5'-Phosphoribosyl)-5-amino-4-(N-succinocarboxamide)-imidazole <=> Fumarate + 1-(5'-Phosphoribosyl)-5-amino-4-imidazolecarboxamide (R04559, EC 4.3.2.2). Catalysed by adenylosuccinate lyase: CW733_02350.
(10) 1-(5'-Phosphoribosyl)-5-amino-4-imidazolecarboxamide => 1-(5'-Phosphoribosyl)-5-formamido-4-imidazolecarboxamide. 10-Formyltetrahydrofolate + 1-(5'-Phosphoribosyl)-5-amino-4-imidazolecarboxamide <=> Tetrahydrofolate + 1-(5'-Phosphoribosyl)-5-formamido-4-imidazolecarboxamide (R04560, EC 2.1.2.3). Catalysed by phosphoribosylaminoimidazolecarboxamide formyltransferase / IMP cyclohydrolase: CW733_15520.
(11) 1-(5'-Phosphoribosyl)-5-formamido-4-imidazolecarboxamide <=> IMP. IMP + H2O <=> 1-(5'-Phosphoribosyl)-5-formamido-4-imidazolecarboxamide (R01127, EC 3.5.4.10). Catalysed by phosphoribosylaminoimidazolecarboxamide formyltransferase / IMP cyclohydrolase: CW733_15520.

[Reaction sequence 2]
(1) IMP => Xanthosine 5'-phosphate. IMP + NAD+ + H2O <=> Xanthosine 5'-phosphate + NADH + H+ (R01130, EC 1.1.1.205). Catalysed by IMP dehydrogenase: CW733_07695.
(2) Xanthosine 5'-phosphate => GMP. ATP + Xanthosine 5'-phosphate + Ammonia <=> AMP + Diphosphate + GMP (R01230, EC 6.3.5.2). Catalysed by GMP synthase (glutamine-hydrolysing): guaA (CW733_08295). Alternatively: ATP + Xanthosine 5'-phosphate + L-Glutamine + H2O <=> AMP + Diphosphate + GMP + L-Glutamate (R01231, EC 6.3.5.2). Catalysed by GMP synthase (glutamine-hydrolysing): guaA.
(3) GMP <=> GDP. ATP + GMP <=> ADP + GDP (R00332, EC 2.7.4.8). Catalysed by guanylate kinase: CW733_13425.
(4) GDP <=> GTP. ATP + GDP <=> ADP + GTP (R00330, EC 2.7.4.6). Catalysed by nucleoside-diphosphate kinase: CW733_01425.

[Reaction sequence 3]
(1) IMP => N6-(1,2-Dicarboxyethyl)-AMP. GTP + IMP + L-Aspartate <=> GDP + Orthophosphate + N6-(1,2-Dicarboxyethyl)-AMP (R01135, EC 6.3.4.4). Catalysed by adenylosuccinate synthase: CW733_14275.
(2) N6-(1,2-Dicarboxyethyl)-AMP => AMP. N6-(1,2-Dicarboxyethyl)-AMP <=> Fumarate + AMP (R01083, EC 4.3.2.2). Catalysed by adenylosuccinate lyase: CW733_02350.
(3) AMP <=> ADP. ATP + AMP <=> 2 ADP (R00127, EC 2.7.4.3). Catalysed by adenylate kinase: CW733_15225.
(4) ADP <=> ATP. ATP + NDP <=> ADP + Nucleoside triphosphate (R00331, EC 2.7.4.6). Catalysed by nucleoside-diphosphate kinase: CW733_01425.

[Reaction sequence 4]
(1) ADP => dADP. dADP + Thioredoxin disulfide + H2O <=> Thioredoxin + ADP (R02017, EC 1.17.4.1). Catalysed by ribonucleoside-diphosphate reductase alpha chain: CW733_11240; ribonucleoside-diphosphate reductase beta chain: CW733_11245.
(2) dADP <=> dATP. ATP + dADP <=> ADP + dATP (R01137, EC 2.7.4.6). Catalysed by nucleoside-diphosphate kinase: CW733_01425.
(3) New starting compound: GDP => dGDP. dGDP + Thioredoxin disulfide + H2O <=> GDP + Thioredoxin (R02019, EC 1.17.4.1). Catalysed by ribonucleoside-diphosphate reductase alpha chain: CW733_11240; ribonucleoside-diphosphate reductase beta chain: CW733_11245.
(4) dGDP <=> dGTP. ATP + dGDP <=> ADP + dGTP (R01857, EC 2.7.4.6). Catalysed by nucleoside-diphosphate kinase: CW733_01425.
(5) New starting compound: CDP => dCDP. dCDP + Thioredoxin disulfide + H2O <=> Thioredoxin + CDP (R02024, EC 1.17.4.1). Catalysed by ribonucleoside-diphosphate reductase alpha chain: CW733_11240; ribonucleoside-diphosphate reductase beta chain: CW733_11245.
(6) dCDP => dCTP. ATP + dCDP <=> ADP + dCTP (R02326, EC 2.7.4.6). Catalysed by nucleoside-diphosphate kinase: CW733_01425.
(7) New starting compound: UDP => dUDP. dUDP + Thioredoxin disulfide + H2O <=> Thioredoxin + UDP (R02018, EC 1.17.4.1). Catalysed by ribonucleoside-diphosphate reductase alpha chain: CW733_11240; ribonucleoside-diphosphate reductase beta chain: CW733_11245.
(8) dUDP => dUTP. ATP + dUDP <=> ADP + dUTP (R02331, EC 2.7.4.6). Catalysed by nucleoside-diphosphate kinase: CW733_01425.

[Reaction sequence 5]
(1) GMP => Guanosine. GMP + H2O <=> Guanosine + Orthophosphate (R01227, EC 3.1.3.5). Catalysed by 5'-nucleotidase: CW733_07170; 5'/3'-nucleotidase: CW733_09950.
(2) Guanosine <=> Guanine. Guanosine + Orthophosphate <=> Guanine + alpha-D-Ribose 1-phosphate (R02147, EC 2.4.2.1). Catalysed by purine-nucleoside phosphorylase: CW733_10305; purine-nucleoside phosphorylase: deoD (CW733_06985).
(3) Guanine => Xanthine. Guanine + H2O <=> Xanthine + Ammonia (R01676, EC 3.5.4.3). Catalysed by guanine deaminase: CW733_10240.
(4) Xanthine => Urate. Xanthine + NAD+ + H2O <=> Urate + NADH + H+ (R02103, EC 1.17.1.4). Catalysed by xanthine dehydrogenase small subunit: CW733_10245; xanthine dehydrogenase large subunit: CW733_10250.

[Reaction sequence 6 (genes listed for only part of it)]
(1) AMP => IMP. Reaction R00181. No gene is listed for this step.
(2) IMP => Inosine. IMP + H2O <=> Inosine + Orthophosphate (R01126, EC 3.1.3.5). Catalysed by 5'-nucleotidase: CW733_07170; 5'/3'-nucleotidase: CW733_09950.
(3) From the substrate of step 1: AMP => Adenosine. AMP + H2O <=> Adenosine + Orthophosphate (R00183, EC 3.1.3.5). Catalysed by 5'-nucleotidase: CW733_07170; 5'/3'-nucleotidase: CW733_09950.
(4) Adenosine => Inosine. Reaction R01560. No gene is listed for this step.
(5) Inosine <=> Hypoxanthine. Inosine + Orthophosphate <=> Hypoxanthine + alpha-D-Ribose 1-phosphate (R01863, EC 2.4.2.1). Catalysed by purine-nucleoside phosphorylase: CW733_10305; purine-nucleoside phosphorylase: deoD.
(6) Hypoxanthine => Xanthine. Hypoxanthine + NAD+ + H2O <=> Xanthine + NADH + H+ (R01768, EC 1.17.1.4). Catalysed by xanthine dehydrogenase small subunit: CW733_10245; xanthine dehydrogenase large subunit: CW733_10250.
(7) Xanthine => Urate. Reaction R02103 (CW733_10245, CW733_10250), as in step 4 of reaction sequence 5.

[Further reactions]
* D-Ribose 5-phosphate => 5-Phospho-alpha-D-ribose 1-diphosphate. ATP + D-Ribose 5-phosphate <=> AMP + 5-Phospho-alpha-D-ribose 1-diphosphate (R01049, EC 2.7.6.1). Catalysed by ribose-phosphate pyrophosphokinase: CW733_11305.
* Adenine => Hypoxanthine. Adenine + H2O <=> Hypoxanthine + Ammonia (R01244, EC 3.5.4.2). Catalysed by adenine deaminase: ade (CW733_03430).
* Adenine <=> Deoxyadenosine. Deoxyadenosine + Orthophosphate <=> Adenine + 2-Deoxy-D-ribose 1-phosphate (R02557, EC 2.4.2.1). Catalysed by purine-nucleoside phosphorylase: CW733_10305; purine-nucleoside phosphorylase: deoD.
* Deoxyadenosine => dAMP. ATP + Deoxyadenosine <=> ADP + dAMP (R02089, EC 2.7.1.76). Catalysed by deoxyadenosine/deoxycytidine kinase: CW733_15690.
* dAMP <=> dADP. ATP + dAMP <=> ADP + dADP (R01547, EC 2.7.4.3). Catalysed by adenylate kinase: CW733_15225.
* dAMP <=> Deoxyadenosine. dAMP + H2O <=> Deoxyadenosine + Orthophosphate (R02088, EC 3.1.3.5). Catalysed by 5'-nucleotidase: CW733_07170; 5'/3'-nucleotidase: CW733_09950.
* Deoxyinosine <=> Hypoxanthine. Deoxyinosine + Orthophosphate <=> Hypoxanthine + 2-Deoxy-D-ribose 1-phosphate (R02748, EC 2.4.2.1). Catalysed by purine-nucleoside phosphorylase: CW733_10305; purine-nucleoside phosphorylase: deoD.
* Adenosine <=> Adenine. Adenosine + Orthophosphate <=> Adenine + alpha-D-Ribose 1-phosphate (R01561, EC 2.4.2.1). Catalysed by purine-nucleoside phosphorylase: CW733_10305; purine-nucleoside phosphorylase: deoD.
* Xanthosine 5'-phosphate => Xanthosine. Xanthosine 5'-phosphate + H2O <=> Xanthosine + Orthophosphate (R02719, EC 3.1.3.5). Catalysed by 5'-nucleotidase: CW733_07170; 5'/3'-nucleotidase: CW733_09950.
* Xanthosine <=> Xanthine. Xanthosine + Orthophosphate <=> Xanthine + alpha-D-Ribose 1-phosphate (R02297, EC 2.4.2.1). Catalysed by purine-nucleoside phosphorylase: CW733_10305; purine-nucleoside phosphorylase: deoD.
* ATP => 3',5'-Cyclic AMP. ATP <=> 3',5'-Cyclic AMP + Diphosphate (R00089, EC 4.6.1.1). Catalysed by adenylate cyclase: CW733_00910, CW733_07515.
* dGTP => dGMP. dGTP + H2O <=> dGMP + Diphosphate (R01855, EC 3.6.1.-). Catalysed by XTP/dITP diphosphohydrolase: CW733_02440.
* dGMP <=> Deoxyguanosine. dGMP + H2O <=> Deoxyguanosine + Orthophosphate (R01968, EC 3.1.3.5). Catalysed by 5'-nucleotidase: CW733_07170; 5'/3'-nucleotidase: CW733_09950.
* dGMP <=> dGDP. ATP + dGMP <=> ADP + dGDP (R02090, EC 2.7.4.8). Catalysed by guanylate kinase: CW733_13425.
* N6-Succino-2-amino-2'-deoxyadenylate => dZMP. N6-Succino-2-amino-2'-deoxyadenylate <=> dZMP + Fumarate (R12851, EC 4.3.2.2). Catalysed by adenylosuccinate lyase: CW733_02350.
* dZMP => dZDP. dZMP + ATP <=> dZDP + ADP (R12852, EC 2.7.4.8). Catalysed by guanylate kinase: CW733_13425.
* dZDP => dZTP. dZDP + ATP <=> dZTP + ADP (R12853, EC 2.7.4.6). Catalysed by nucleoside-diphosphate kinase: CW733_01425.
* Deoxyguanosine <=> Guanine. Deoxyguanosine + Orthophosphate <=> Guanine + 2-Deoxy-D-ribose 1-phosphate (R01969, EC 2.4.2.1). Catalysed by purine-nucleoside phosphorylase: CW733_10305; purine-nucleoside phosphorylase: deoD.
* dGTP => Deoxyguanosine. dGTP + H2O <=> Deoxyguanosine + Triphosphate (R01856, EC 3.1.5.1). Catalysed by dGTPase: CW733_11195.
* GTP => Guanosine 3'-diphosphate 5'-triphosphate. ATP + GTP <=> AMP + Guanosine 3'-diphosphate 5'-triphosphate (R00429, EC 2.7.6.5). Catalysed by GTP diphosphokinase / guanosine-3',5'-bis(diphosphate) 3'-diphosphatase: CW733_14265.
* Guanosine 3'-diphosphate 5'-triphosphate <=> Guanosine 3',5'-bis(diphosphate). Guanosine 3'-diphosphate 5'-triphosphate + H2O <=> Guanosine 3',5'-bis(diphosphate) + Orthophosphate (R03409, EC 3.6.1.11, 3.6.1.40). Catalysed by exopolyphosphatase / guanosine-5'-triphosphate,3'-diphosphate pyrophosphatase: CW733_05540.
* Guanosine 3',5'-bis(diphosphate) <=> GDP. Guanosine 3',5'-bis(diphosphate) + H2O <=> GDP + Diphosphate (R00336, EC 3.1.7.2). Catalysed by GTP diphosphokinase / guanosine-3',5'-bis(diphosphate) 3'-diphosphatase: CW733_14265.
* GTP => 3',5'-Cyclic GMP. GTP <=> 3',5'-Cyclic GMP + Diphosphate (R00434, EC 4.6.1.1). Catalysed by adenylate cyclase: CW733_00910, CW733_07515.
* IDP <=> ITP. ATP + IDP <=> ADP + ITP (R00722, EC 2.7.4.6). Catalysed by nucleoside-diphosphate kinase: CW733_01425.
* ITP => IMP. ITP + H2O <=> IMP + Diphosphate (R00720, EC 3.6.1.66). Catalysed by XTP/dITP diphosphohydrolase: CW733_02440.
* alpha-D-Ribose 1-phosphate <=> D-Ribose 5-phosphate (R01057, EC 5.4.2.2). Catalysed by phosphoglucomutase: CW733_02155.
* XTP => Xanthosine 5'-phosphate. XTP + H2O <=> Xanthosine 5'-phosphate + Diphosphate (R02720, EC 3.6.1.66). Catalysed by XTP/dITP diphosphohydrolase: CW733_02440.
* dIDP <=> dITP. ATP + dIDP <=> ADP + dITP (R03530, EC 2.7.4.6). Catalysed by nucleoside-diphosphate kinase: CW733_01425.
* dITP => 2'-Deoxyinosine 5'-phosphate. dITP + H2O <=> 2'-Deoxyinosine 5'-phosphate + Diphosphate (R03531, EC 3.6.1.66). Catalysed by XTP/dITP diphosphohydrolase: CW733_02440.
* 3'-AMP => Adenosine. 3'-AMP + H2O <=> Adenosine + Orthophosphate (R01562, EC 3.1.3.6). Catalysed by 5'/3'-nucleotidase: CW733_09950.
* Guanosine 3'-phosphate => Guanosine. Guanosine 3'-phosphate + H2O <=> Guanosine + Orthophosphate (R02148, EC 3.1.3.6). Catalysed by 5'/3'-nucleotidase: CW733_09950.
* Sulfate => Adenylyl sulfate. ATP + Sulfate <=> Diphosphate + Adenylyl sulfate (R00529, EC 2.7.7.4). Catalysed by sulfate adenylyltransferase subunit 1: CW733_13860, CW733_15785; sulfate adenylyltransferase subunit 2: CW733_13855, CW733_15780.
* Adenylyl sulfate => 3'-Phosphoadenylyl sulfate. ATP + Adenylyl sulfate <=> ADP + 3'-Phosphoadenylyl sulfate (R00509, EC 2.7.1.25). Catalysed by adenylylsulfate kinase: cysC (CW733_13850).

The pathway described above: Purine metabolism - Lacinutrix sp. Bg11-31
KEGG pathway laci00230
Class: Metabolism > Nucleotide metabolism

[Modules complete in this genome]
* De novo purine biosynthesis, PRPP + glutamine => IMP (M00048)
* Adenine ribonucleotide biosynthesis, IMP => ADP,ATP (M00049)
* Guanine ribonucleotide biosynthesis, IMP => GDP,GTP (M00050)
* Deoxyribonucleotide biosynthesis, ADP/GDP/CDP/UDP => dATP/dGTP/dCTP/dUTP (M00053)
* PRPP biosynthesis, ribose-5P => PRPP (M00005)
* Guanine ribonucleotide degradation, GMP => Urate (M00959)
